Organism: Thermococcus piezophilus. Proteins placed by automatic annotation (unreviewed entries).

Member: dTDP-4-dehydrorhamnose 3,5-epimerase (EC 5.1.3.13). Genes: A7C91_02860 (A0A172WFN1)
  dTDP-4-dehydro-6-deoxy-alpha-D-glucose = dTDP-4-dehydro-beta-L-rhamnose [RHEA:16969]

Pathway: dTDP-L-rhamnose biosynthesis (carbohydrate biosynthesis) in Thermococcus piezophilus.
